Transport, extracellular in Nocardia jejuensis NBRC 103114
Subsystem of EMBL GEMs Nocardia jejuensis NBRC 103114, a genome-scale metabolic model of Nocardia jejuensis NBRC 103114. It holds 28 reactions and 20 genes.
The model file names no subsystems; reactions are grouped by the subsystem or pathway that their identifiers have in BiGG, VMH, KEGG or MetaCyc, so a group may be only a fragment of its pathway.

1. 4 aminobutyrate reversible transport in via proton symport (ABUTt2r)
   4-Aminobutanoate [extracellular space] + H+ [extracellular space] <=> 4-Aminobutanoate [cytosol] + H+ [cytosol]
   Genes: WP_067698675.1

2. Acetaldehyde reversible transport (ACALDt)
   Acetaldehyde [extracellular space] <=> Acetaldehyde [cytosol]
   Genes: none (spontaneous)

3. L arganine reversible transport via proton symport (ARGt2r)
   L-Arginine [extracellular space] + H+ [extracellular space] => L-Arginine [cytosol] + H+ [cytosol]
   Genes: WP_084478589.1 or (WP_067687100.1 and WP_084478639.1)

4. ARGtiDF (ARGt5r)
   L-Arginine [extracellular space] <=> L-Arginine [cytosol]
   Genes: WP_084478589.1

5. Benzoate transport (diffusion) (BZt)
   Benzoate [extracellular space] <=> Benzoate [cytosol]
   Genes: none (spontaneous)

6. CO2 transporter via diffusion (CO2t)
   CO2 [extracellular space] <=> CO2 [cytosol]
   Genes: none (spontaneous)

7. D-glucose transport in via proton symport (GLCt2)
   D-Glucose [extracellular space] + H+ [extracellular space] => D-Glucose [cytosol] + H+ [cytosol]
   Genes: WP_067687431.1

8. Glyceraldehyde facilitated diffusion (GLYALDt)
   D-Glyceraldehyde [extracellular space] <=> D-Glyceraldehyde [cytosol]
   Genes: WP_067701690.1

9. Glycerol transport via channel (GLYCt)
   Glycerol [cytosol] <=> Glycerol [extracellular space]
   Genes: WP_067701690.1

10. Glycine reversible transport via proton symport (GLYt2r)
   Glycine [extracellular space] + H+ [extracellular space] <=> Glycine [cytosol] + H+ [cytosol]
   Genes: WP_067689118.1

11. Guanine reversible transport via proton symport (GUAt2r)
   Guanine [extracellular space] + H+ [extracellular space] => Guanine [cytosol] + H+ [cytosol]
   Genes: WP_067701825.1

12. H2O transport via diffusion (H2Ot)
   H2O [extracellular space] <=> H2O [cytosol]
   Genes: WP_067692305.1 (can also be spontaneous)

13. H2St
   Hydrogen sulfide [extracellular space] <=> Hydrogen sulfide [cytosol]
   Genes: none (spontaneous)

14. Hypoxanthine reversible transport via proton symport (HXANt2r)
   H+ [extracellular space] + Hypoxanthine [extracellular space] => H+ [cytosol] + Hypoxanthine [cytosol]
   Genes: WP_067701825.1

15. Potassium reversible transport  via proton symport (Kt2r)
   H+ [extracellular space] + Potassium [extracellular space] => H+ [cytosol] + Potassium [cytosol]
   Genes: WP_067689080.1

16. LYStiDF (LYSt5r)
   L-Lysine [extracellular space] <=> L-Lysine [cytosol]
   Genes: WP_084478589.1

17. D mannose transport in via proton symport (MANt2)
   H+ [extracellular space] + D-Mannose [extracellular space] => H+ [cytosol] + D-Mannose [cytosol]
   Genes: WP_067694781.1

18. Nicotinic acid transport (NACt)
   Nicotinate [extracellular space] => Nicotinate [cytosol]
   Genes: WP_067688778.1

19. Sodium proton antiporter  HNA is 11 (NAt3_1)
   Sodium [cytosol] + H+ [extracellular space] => H+ [cytosol] + Sodium [extracellular space]
   Genes: WP_067686187.1 or WP_067689257.1 or WP_067695988.1

20. Ammonia reversible transport (NH4t)
   Ammonium [extracellular space] <=> Ammonium [cytosol]
   Genes: WP_067699050.1 (can also be spontaneous)

21. NO transport (diffusion) (NOt)
   Nitric oxide [extracellular space] <=> Nitric oxide [cytosol]

22. O2 transport  diffusion (O2t)
   O2 [extracellular space] <=> O2 [cytosol]
   Genes: none (spontaneous)

23. Ornithine transport via diffusion (ORNt)
   Ornithine [extracellular space] <=> Ornithine [cytosol]
   Genes: WP_084478589.1

24. Pantothenate reversible transport via proton symport (PNTOt2)
   H+ [extracellular space] + (R)-Pantothenate [extracellular space] <=> H+ [cytosol] + (R)-Pantothenate [cytosol]
   Genes: WP_067697293.1

25. L proline reversible transport via proton symport (PROt2r)
   H+ [extracellular space] + L-Proline [extracellular space] <=> H+ [cytosol] + L-Proline [cytosol]
   Genes: WP_067687565.1 or WP_067689118.1

26. Spermidine transport out via proton antiport (SPMDt3)
   Spermidine [cytosol] + H+ [extracellular space] => H+ [cytosol] + Spermidine [extracellular space]
   Genes: WP_067687535.1

27. Succinate transport via proton symport (SUCCt2r)
   H+ [extracellular space] + Succinate [extracellular space] <=> H+ [cytosol] + Succinate [cytosol]
   Genes: WP_067687981.1

28. Urea transport via facilitate diffusion (UREAt)
   Urea [extracellular space] <=> Urea [cytosol]
   Genes: WP_067701690.1

Genes: WP_067698675.1, WP_084478589.1, WP_067687100.1, WP_084478639.1, WP_067687431.1, WP_067701690.1, WP_067689118.1, WP_067701825.1, WP_067692305.1, WP_067689080.1, WP_067694781.1, WP_067688778.1, WP_067686187.1, WP_067689257.1, WP_067695988.1, WP_067699050.1, WP_067697293.1, WP_067687565.1, WP_067687535.1, WP_067687981.1